Organism: Zea mays HP301
Source: MaizeGDB_E2P2_HP301 E2P2 pathway table (computationally predicted pathway/genome database)

Steps:
1. ATP + UTP + L-glutamine + H2O => 2 H+ + ADP + phosphate + CTP + L-glutamate (EC 6.3.4.2)
   enzyme: CTP synthase (glutamine hydrolyzing), encoded by Zm00027ab116090, Zm00027ab138710, Zm00027ab160260, Zm00027ab164140, Zm00027ab301620, Zm00027ab348770, Zm00027ab363300, Zm00027ab364480
2. 2 H2O + CTP => 2 H+ + 2 phosphate + CMP (EC 3.6.1.5)
   enzyme: apyrase, encoded by Zm00027ab015960, Zm00027ab041640, Zm00027ab112160, Zm00027ab113340, Zm00027ab131150, Zm00027ab140850, Zm00027ab157430, Zm00027ab158670, Zm00027ab170260, Zm00027ab184600, Zm00027ab198950, Zm00027ab245720, Zm00027ab263350, Zm00027ab295080, Zm00027ab328610, Zm00027ab335660, Zm00027ab397320, Zm00027ab406380, Zm00027ab411200, Zm00027ab411210, Zm00027ab421160
3. 2 H2O + UTP => 2 H+ + 2 phosphate + UMP (EC 3.6.1.5)
   enzyme: apyrase, encoded by Zm00027ab015960, Zm00027ab041640, Zm00027ab112160, Zm00027ab113340, Zm00027ab131150, Zm00027ab140850, Zm00027ab157430, Zm00027ab158670, Zm00027ab170260, Zm00027ab184600, Zm00027ab198950, Zm00027ab245720, Zm00027ab263350, Zm00027ab295080, Zm00027ab328610, Zm00027ab335660, Zm00027ab397320, Zm00027ab406380, Zm00027ab411200, Zm00027ab411210, Zm00027ab421160

Genes (29): Zm00027ab116090, Zm00027ab138710, Zm00027ab160260, Zm00027ab164140, Zm00027ab301620, Zm00027ab348770, Zm00027ab363300, Zm00027ab364480, Zm00027ab015960, Zm00027ab041640, Zm00027ab112160, Zm00027ab113340, Zm00027ab131150, Zm00027ab140850, Zm00027ab157430, Zm00027ab158670, Zm00027ab170260, Zm00027ab184600, Zm00027ab198950, Zm00027ab245720, Zm00027ab263350, Zm00027ab295080, Zm00027ab328610, Zm00027ab335660, Zm00027ab397320, Zm00027ab406380, Zm00027ab411200, Zm00027ab411210, Zm00027ab421160

This is the pathway UTP and CTP dephosphorylation II

Identifier: PWY-7177
Synonyms: pyrimidine nucleotides dephosphorylation
Pathway class: UTP and CTP Dephosphorylation
Evidence in the reference record: computational

Summary (from the reference record of this pathway):
The key enzyme of this pathway is apyrase (EC 3.6.1.5, apyrase). Apyrases are active against both di- and triphosphate nucleotides (NDPs and NTPs) and hydrolyze NTPs to nucleotide monophosphates (NMPs) in two distinct successive phosphate-releasing steps, with NDPs as intermediates. They are widely distributed in eukaryotic cells from yeast [PMID 10409709] to mammals [PMID 9556635], but similar enzymes have also been reported in bacteria [PMID 15576788]. They differ from ATPases, which specifically hydrolyze ATP, by hydrolyzing both ATP and ADP (although the relative rates of ATP and ADP hydrolysis differ depending on the species) [PMID 8611638]. Apyrases can be divided into ecto-apyrases, in which the catalytic domain is outside the cell [PMID 7721538], and endo-apyrases, with the catalytic site inside the cell [PMID 8611638]. Ecto-apyrases participate in neurotransmission, blood platelet aggregation, and pressure regulation. Endo-apyrases are involved in protein glycosylation and sugar level control and in regulation of membrane integrity. Apyrases are well studied in lower [PMID 8703025, 10409709, 12686557] and higher eukaryotes [PMID 9364474, 11985621, 15122917, 16752921], and less so in plants [PMID 8579614, 17434987]. They appear to be absent from bacteria and archaea. Apyrases are involved in many functions, and the pathway may be utilized in different capacities depending on specific cases. One case that has been studied involves protein and lipid glycosylation within the Golgi apparatus. NDP-sugars are synthesized in the cytosol and translocated into the Golgi lumen via specific membrane carriers. After transfer of sugar residues to proteins and lipids by galactosyltransferases, the resulting NDPs is likely hydrolyzed by the apyrases to NMPs. In this way, the NDPs, which are highly inhibitory to galactosyltransferases, do not accumulate in the lumen of the Golgi apparatus. The NMPs then exit the Golgi lumen by exchange with new cytosolic NDP-sugars via an anti-porter [PMID 9204706, 10409709].
